# DNA replication - Campylobacter sp. RM16704
KEGG pathway camr03030
Organism: Campylobacter sp. RM16704 (Prokaryotes > Bacteria > Campylobacterota > Campylobacter)
Projected from a reference pathway through KEGG orthologs, so not all of it need apply to this organism.
Class: Genetic Information Processing > Replication and repair

A complex network of interacting proteins and enzymes is required for DNA replication. Generally, DNA replication follows a multistep enzymatic pathway. At the DNA replication fork, a DNA helicase (DnaB or MCM complex) precedes the DNA synthetic machinery and unwinds the duplex parental DNA in cooperation with the SSB or RPA. On the leading strand, replication occurs continuously in a 5 to 3 direction, whereas on the lagging strand, DNA replication occurs discontinuously by synthesis and joining of short Okazaki fragments. In prokaryotes, the leading strand replication apparatus consists of a DNA polymerase (pol III core), a sliding clamp (beta), and a clamp loader (gamma delta complex). The DNA primase (DnaG) is needed to form RNA primers. Normally, during replication of the lagging-strand DNA template, an RNA primer is removed either by an RNase H or by the 5 to 3 exonuclease activity of DNA pol I, and the DNA ligase joins the Okazaki fragments. In eukaryotes, three DNA polymerases (alpha, delta, and epsilon) have been identified. DNA primase forms a permanent complex with DNA polymerase alpha. PCNA and RFC function as a clamp and a clamp loader. FEN 1 and RNase H1 remove the RNA from the Okazaki fragments and DNA ligase I joins the DNA.

## Genes
dnaQ (CAQ16704_1014): DNA polymerase III, epsilon subunit [K02342; EC 2.7.7.7]
dnaE (CAQ16704_0873): DNA polymerase III, alpha subunit [K02337; EC 2.7.7.7]
dnaX (CAQ16704_0491): DNA polymerase III, gamma and tau subunits [K02343; EC 2.7.7.7]
holB (CAQ16704_0861): DNA polymerase III, delta prime subunit [K02341; EC 2.7.7.7]
holA (CAQ16704_0939): DNA polymerase III, delta subunit [K02340; EC 2.7.7.7]
dnaN (CAQ16704_0002): DNA polymerase III, beta subunit [K02338; EC 2.7.7.7]
dnaB (CAQ16704_1244): replicative DNA helicase [K02314; EC 5.6.2.3]
dnaG (CAQ16704_1499): DNA primase [K02316; EC 2.7.7.101]
ssb (CAQ16704_0941): single-strand DNA binding protein [K03111]
rnhA (CAQ16704_1497): ribonuclease HI [K03469; EC 3.1.26.4]
rnhB (CAQ16704_0083): ribonuclease HII [K03470; EC 3.1.26.4]
ligA (CAQ16704_0859): DNA ligase, NAD-dependent [K01972; EC 6.5.1.2]
